Integrated stress response (ISR) signaling pathway - Petroclostridium sp. X23
KEGG pathway petr04156
Organism: Petroclostridium sp. X23 (Prokaryotes > Bacteria > Clostridia > Petroclostridium)
Derived from the reference map by orthology, which does not show that the pathway is active here.
Class: Cellular Processes > Cell growth and death

## Genes
  htpG (QKW49_10315): molecular chaperone HtpG [K04079]
  QKW49_01045: tRNA-Met [K14230]
  QKW49_02050: tRNA-Ile [K14230]
  QKW49_07125: tRNA-Ile [K14230]
  QKW49_17520: tRNA-Met [K14230]
  QKW49_17530: tRNA-Met [K14230]
  QKW49_24035: tRNA-Met [K14230]
  dnaK (QKW49_06800): molecular chaperone DnaK [K04043]
  groL (QKW49_20135): chaperonin GroEL [K04077; EC 5.6.1.7]
